# Fatty acid biosynthesis - Nothobranchius furzeri (turquoise killifish)
KEGG pathway nfu00061
Organism: Nothobranchius furzeri (turquoise killifish) (Eukaryotes > Animals > Fishes > other Teleostei)
Derived from the reference map by orthology, which does not show that the pathway is active here.
Class: Metabolism > Lipid metabolism

[Fatty acid biosynthesis, elongation (module M00083, complete in this genome)]
1) Acetyl-[acyl-carrier protein] + Malonyl-[acyl-carrier protein] => Acetoacetyl-[acp]. Acetyl-[acyl-carrier protein] + Malonyl-[acyl-carrier protein] <=> Acetoacetyl-[acp] + CO2 + Acyl-carrier protein (R04355, EC 2.3.1.179, 2.3.1.85). Catalysed by fatty acid synthase, animal type: fasn (107396699); 3-oxoacyl-[acyl-carrier-protein] synthase II: oxsm (107383242).
2) Acetoacetyl-[acp] <=> (3R)-3-Hydroxybutanoyl-[acyl-carrier protein]. (3R)-3-Hydroxybutanoyl-[acyl-carrier protein] + NADP+ <=> Acetoacetyl-[acp] + NADPH + H+ (R04533, EC 2.3.1.85, 1.1.1.-). Catalysed by fatty acid synthase, animal type: fasn; carbonyl reductase 4 / 3-oxoacyl-[acyl-carrier protein] reductase beta subunit: cbr4 (107396096).
3) (3R)-3-Hydroxybutanoyl-[acyl-carrier protein] <=> But-2-enoyl-[acyl-carrier protein]. (3R)-3-Hydroxybutanoyl-[acyl-carrier protein] <=> But-2-enoyl-[acyl-carrier protein] + H2O (R04428, EC 2.3.1.85). Catalysed by fatty acid synthase, animal type: fasn.
4) But-2-enoyl-[acyl-carrier protein] <=> Butyryl-[acp]. Butyryl-[acp] + NADP+ <=> But-2-enoyl-[acyl-carrier protein] + NADPH + H+ (R04430, EC 2.3.1.85, 1.3.1.-). Catalysed by fatty acid synthase, animal type: fasn; mitochondrial enoyl-[acyl-carrier protein] reductase / trans-2-enoyl-CoA reductase: mecr (107379372).
5) Butyryl-[acp] + Malonyl-[acyl-carrier protein] => 3-Oxohexanoyl-[acp]. Butyryl-[acp] + Malonyl-[acyl-carrier protein] <=> 3-Oxohexanoyl-[acp] + CO2 + Acyl-carrier protein (R04952, EC 2.3.1.179, 2.3.1.85). Catalysed by fatty acid synthase, animal type: fasn; 3-oxoacyl-[acyl-carrier-protein] synthase II: oxsm.
6) 3-Oxohexanoyl-[acp] <=> (3R)-3-Hydroxyhexanoyl-[acyl-carrier protein]. (3R)-3-Hydroxyhexanoyl-[acyl-carrier protein] + NADP+ <=> 3-Oxohexanoyl-[acp] + NADPH + H+ (R04953, EC 2.3.1.85, 1.1.1.-). Catalysed by fatty acid synthase, animal type: fasn; carbonyl reductase 4 / 3-oxoacyl-[acyl-carrier protein] reductase beta subunit: cbr4.
7) (3R)-3-Hydroxyhexanoyl-[acyl-carrier protein] <=> trans-Hex-2-enoyl-[acp]. (3R)-3-Hydroxyhexanoyl-[acyl-carrier protein] <=> trans-Hex-2-enoyl-[acp] + H2O (R04954, EC 2.3.1.85). Catalysed by fatty acid synthase, animal type: fasn.
8) trans-Hex-2-enoyl-[acp] <=> Hexanoyl-[acp]. Hexanoyl-[acp] + NADP+ <=> trans-Hex-2-enoyl-[acp] + NADPH + H+ (R04956, EC 2.3.1.85, 1.3.1.-). Catalysed by fatty acid synthase, animal type: fasn; mitochondrial enoyl-[acyl-carrier protein] reductase / trans-2-enoyl-CoA reductase: mecr.
9) Hexanoyl-[acp] + Malonyl-[acyl-carrier protein] => 3-Oxooctanoyl-[acp]. Hexanoyl-[acp] + Malonyl-[acyl-carrier protein] <=> 3-Oxooctanoyl-[acp] + CO2 + Acyl-carrier protein (R04957, EC 2.3.1.179, 2.3.1.85). Catalysed by fatty acid synthase, animal type: fasn; 3-oxoacyl-[acyl-carrier-protein] synthase II: oxsm.
10) 3-Oxooctanoyl-[acp] <=> (3R)-3-Hydroxyoctanoyl-[acyl-carrier protein]. (3R)-3-Hydroxyoctanoyl-[acyl-carrier protein] + NADP+ <=> 3-Oxooctanoyl-[acp] + NADPH + H+ (R04536, EC 2.3.1.85, 1.1.1.-). Catalysed by fatty acid synthase, animal type: fasn; carbonyl reductase 4 / 3-oxoacyl-[acyl-carrier protein] reductase beta subunit: cbr4.
11) (3R)-3-Hydroxyoctanoyl-[acyl-carrier protein] <=> trans-Oct-2-enoyl-[acp]. (3R)-3-Hydroxyoctanoyl-[acyl-carrier protein] <=> trans-Oct-2-enoyl-[acp] + H2O (R04537, EC 2.3.1.85). Catalysed by fatty acid synthase, animal type: fasn.
12) trans-Oct-2-enoyl-[acp] <=> Octanoyl-[acp]. Octanoyl-[acp] + NADP+ <=> trans-Oct-2-enoyl-[acp] + NADPH + H+ (R04959, EC 2.3.1.85, 1.3.1.-). Catalysed by fatty acid synthase, animal type: fasn; mitochondrial enoyl-[acyl-carrier protein] reductase / trans-2-enoyl-CoA reductase: mecr.
13) Octanoyl-[acp] + Malonyl-[acyl-carrier protein] => 3-Oxodecanoyl-[acp]. Octanoyl-[acp] + Malonyl-[acyl-carrier protein] <=> 3-Oxodecanoyl-[acp] + CO2 + Acyl-carrier protein (R04960, EC 2.3.1.179, 2.3.1.85). Catalysed by fatty acid synthase, animal type: fasn; 3-oxoacyl-[acyl-carrier-protein] synthase II: oxsm.
14) 3-Oxodecanoyl-[acp] <=> (3R)-3-Hydroxydecanoyl-[acyl-carrier protein]. (3R)-3-Hydroxydecanoyl-[acyl-carrier protein] + NADP+ <=> 3-Oxodecanoyl-[acp] + NADPH (R04534, EC 2.3.1.85, 1.1.1.-). Catalysed by fatty acid synthase, animal type: fasn; carbonyl reductase 4 / 3-oxoacyl-[acyl-carrier protein] reductase beta subunit: cbr4.
15) (3R)-3-Hydroxydecanoyl-[acyl-carrier protein] <=> trans-Dec-2-enoyl-[acp]. (3R)-3-Hydroxydecanoyl-[acyl-carrier protein] <=> trans-Dec-2-enoyl-[acp] + H2O (R04535, EC 2.3.1.85). Catalysed by fatty acid synthase, animal type: fasn.
16) trans-Dec-2-enoyl-[acp] <=> Decanoyl-[acp]. Decanoyl-[acp] + NADP+ <=> trans-Dec-2-enoyl-[acp] + NADPH + H+ (R04962, EC 2.3.1.85, 1.3.1.-). Catalysed by fatty acid synthase, animal type: fasn; mitochondrial enoyl-[acyl-carrier protein] reductase / trans-2-enoyl-CoA reductase: mecr.
17) Decanoyl-[acp] + Malonyl-[acyl-carrier protein] => 3-Oxododecanoyl-[acp]. Decanoyl-[acp] + Malonyl-[acyl-carrier protein] <=> 3-Oxododecanoyl-[acp] + CO2 + Acyl-carrier protein (R04963, EC 2.3.1.179, 2.3.1.85). Catalysed by fatty acid synthase, animal type: fasn; 3-oxoacyl-[acyl-carrier-protein] synthase II: oxsm.
18) 3-Oxododecanoyl-[acp] <=> (3R)-3-Hydroxydodecanoyl-[acyl-carrier protein]. (3R)-3-Hydroxydodecanoyl-[acyl-carrier protein] + NADP+ <=> 3-Oxododecanoyl-[acp] + NADPH + H+ (R04964, EC 2.3.1.85, 1.1.1.-). Catalysed by fatty acid synthase, animal type: fasn; carbonyl reductase 4 / 3-oxoacyl-[acyl-carrier protein] reductase beta subunit: cbr4.
19) (3R)-3-Hydroxydodecanoyl-[acyl-carrier protein] <=> trans-Dodec-2-enoyl-[acp]. (3R)-3-Hydroxydodecanoyl-[acyl-carrier protein] <=> trans-Dodec-2-enoyl-[acp] + H2O (R04965, EC 2.3.1.85). Catalysed by fatty acid synthase, animal type: fasn.
20) trans-Dodec-2-enoyl-[acp] <=> Dodecanoyl-[acyl-carrier protein]. Dodecanoyl-[acyl-carrier protein] + NADP+ <=> trans-Dodec-2-enoyl-[acp] + NADPH + H+ (R04725, EC 2.3.1.85, 1.3.1.-). Catalysed by fatty acid synthase, animal type: fasn; mitochondrial enoyl-[acyl-carrier protein] reductase / trans-2-enoyl-CoA reductase: mecr.
21) Dodecanoyl-[acyl-carrier protein] + Malonyl-[acyl-carrier protein] => 3-Oxotetradecanoyl-[acp]. Dodecanoyl-[acyl-carrier protein] + Malonyl-[acyl-carrier protein] <=> 3-Oxotetradecanoyl-[acp] + CO2 + Acyl-carrier protein (R04726, EC 2.3.1.179, 2.3.1.85). Catalysed by fatty acid synthase, animal type: fasn; 3-oxoacyl-[acyl-carrier-protein] synthase II: oxsm.
22) 3-Oxotetradecanoyl-[acp] <=> (3R)-3-Hydroxytetradecanoyl-[acyl-carrier protein]. (3R)-3-Hydroxytetradecanoyl-[acyl-carrier protein] + NADP+ <=> 3-Oxotetradecanoyl-[acp] + NADPH + H+ (R04566, EC 2.3.1.85, 1.1.1.-). Catalysed by fatty acid synthase, animal type: fasn; carbonyl reductase 4 / 3-oxoacyl-[acyl-carrier protein] reductase beta subunit: cbr4.
23) (3R)-3-Hydroxytetradecanoyl-[acyl-carrier protein] <=> trans-Tetradec-2-enoyl-[acp]. (3R)-3-Hydroxytetradecanoyl-[acyl-carrier protein] <=> trans-Tetradec-2-enoyl-[acp] + H2O (R04568, EC 2.3.1.85). Catalysed by fatty acid synthase, animal type: fasn.
24) trans-Tetradec-2-enoyl-[acp] <=> Tetradecanoyl-[acp]. Tetradecanoyl-[acp] + NADP+ <=> trans-Tetradec-2-enoyl-[acp] + NADPH + H+ (R04967, EC 2.3.1.85, 1.3.1.-). Catalysed by fatty acid synthase, animal type: fasn; mitochondrial enoyl-[acyl-carrier protein] reductase / trans-2-enoyl-CoA reductase: mecr.
25) Tetradecanoyl-[acp] + Malonyl-[acyl-carrier protein] => 3-Oxohexadecanoyl-[acp]. Tetradecanoyl-[acp] + Malonyl-[acyl-carrier protein] <=> 3-Oxohexadecanoyl-[acp] + CO2 + Acyl-carrier protein (R04968, EC 2.3.1.179, 2.3.1.85). Catalysed by fatty acid synthase, animal type: fasn; 3-oxoacyl-[acyl-carrier-protein] synthase II: oxsm.
26) 3-Oxohexadecanoyl-[acp] <=> (3R)-3-Hydroxypalmitoyl-[acyl-carrier protein]. (3R)-3-Hydroxypalmitoyl-[acyl-carrier protein] + NADP+ <=> 3-Oxohexadecanoyl-[acp] + NADPH + H+ (R04543, EC 2.3.1.85, 1.1.1.-). Catalysed by fatty acid synthase, animal type: fasn; carbonyl reductase 4 / 3-oxoacyl-[acyl-carrier protein] reductase beta subunit: cbr4.
27) (3R)-3-Hydroxypalmitoyl-[acyl-carrier protein] <=> trans-Hexadec-2-enoyl-[acp]. (3R)-3-Hydroxypalmitoyl-[acyl-carrier protein] <=> trans-Hexadec-2-enoyl-[acp] + H2O (R04544, EC 2.3.1.85). Catalysed by fatty acid synthase, animal type: fasn.
28) trans-Hexadec-2-enoyl-[acp] <=> Hexadecanoyl-[acp]. Hexadecanoyl-[acp] + NADP+ <=> trans-Hexadec-2-enoyl-[acp] + NADPH + H+ (R04970, EC 2.3.1.85, 1.3.1.-). Catalysed by fatty acid synthase, animal type: fasn; mitochondrial enoyl-[acyl-carrier protein] reductase / trans-2-enoyl-CoA reductase: mecr.

[Fatty acid biosynthesis, initiation (module M00082, complete in this genome)]
1) Acetyl-CoA <=> Malonyl-CoA. ATP + Acetyl-CoA + HCO3- <=> ADP + Orthophosphate + Malonyl-CoA (R00742, EC 6.4.1.2). Catalysed by acetyl-CoA carboxylase / biotin carboxylase 2: acacb (107393958); acetyl-CoA carboxylase / biotin carboxylase 1: acaca (107386596).
2) Malonyl-CoA => Malonyl-[acyl-carrier protein]. Malonyl-CoA + Acyl-carrier protein <=> CoA + Malonyl-[acyl-carrier protein] (R01626, EC 2.3.1.39, 2.3.1.85). Catalysed by [acyl-carrier-protein] S-malonyltransferase: mcat (107386070); fatty acid synthase, animal type: fasn.
3) From the substrate of step 1: Acetyl-CoA => Acetyl-[acyl-carrier protein]. Acetyl-CoA + Acyl-carrier protein <=> CoA + Acetyl-[acyl-carrier protein] (R01624, EC 2.3.1.85). Catalysed by fatty acid synthase, animal type: fasn.
4) Acetyl-[acyl-carrier protein] + Malonyl-[acyl-carrier protein] => Acetoacetyl-[acp]. Reaction R04355 (fasn, oxsm), as in step 1 of module M00083.

[Further reactions]
* Hexadecanoic acid => Palmitoyl-CoA. ATP + Hexadecanoic acid + CoA <=> AMP + Palmitoyl-CoA + Diphosphate (R01280, EC 6.2.1.3). Catalysed by long-chain-fatty-acid---CoA ligase: acsl2 (107393756), acsl4a (107384735), acsl6 (107386827), acsl3a (107380790), acsl5 (107387641), acsl1a (107375301), acsl3b (107384026); long-chain-fatty-acid---CoA ligase: acsbg2 (107392877), 107394339.
* Acyl-[acyl-carrier protein] + Malonyl-[acyl-carrier protein] => 3-Oxoacyl-[acyl-carrier protein]. Acyl-[acyl-carrier protein] + Malonyl-[acyl-carrier protein] <=> 3-Oxoacyl-[acyl-carrier protein] + CO2 + Acyl-carrier protein (R02768, EC 2.3.1.179). Catalysed by 3-oxoacyl-[acyl-carrier-protein] synthase II: oxsm.
* 3-Oxoacyl-[acyl-carrier protein] <=> (3R)-3-Hydroxyacyl-[acyl-carrier protein]. (3R)-3-Hydroxyacyl-[acyl-carrier protein] + NADP+ <=> 3-Oxoacyl-[acyl-carrier protein] + NADPH + H+ (R02767, EC 1.1.1.-). Catalysed by carbonyl reductase 4 / 3-oxoacyl-[acyl-carrier protein] reductase beta subunit: cbr4.
* trans-2,3-Dehydroacyl-[acyl-carrier protein] <=> Acyl-[acyl-carrier protein]. Acyl-[acyl-carrier protein] + NADP+ <=> trans-2,3-Dehydroacyl-[acyl-carrier protein] + NADPH + H+ (R01404, EC 1.3.1.-). Catalysed by fatty acid synthase, animal type: fasn; mitochondrial enoyl-[acyl-carrier protein] reductase / trans-2-enoyl-CoA reductase: mecr.
* Hexadecanoyl-[acp] + Malonyl-[acyl-carrier protein] => 3-Oxostearoyl-[acp]. Hexadecanoyl-[acp] + Malonyl-[acyl-carrier protein] <=> 3-Oxostearoyl-[acp] + Acyl-carrier protein + CO2 (R07762, EC 2.3.1.179). Catalysed by 3-oxoacyl-[acyl-carrier-protein] synthase II: oxsm.
* Octanoyl-[acp] => Octanoic acid. Octanoyl-[acp] + H2O <=> Acyl-carrier protein + Octanoic acid (R08157, EC 3.1.2.21). Catalysed by medium-chain acyl-[acyl-carrier-protein] hydrolase: olah (107394887).
* Decanoyl-[acp] => Decanoic acid. Decanoyl-[acp] + H2O <=> Acyl-carrier protein + Decanoic acid (R08158, EC 3.1.2.21). Catalysed by medium-chain acyl-[acyl-carrier-protein] hydrolase: olah.
* Dodecanoyl-[acyl-carrier protein] => Dodecanoic acid. Dodecanoyl-[acyl-carrier protein] + H2O <=> Acyl-carrier protein + Dodecanoic acid (R04014, EC 3.1.2.21). Catalysed by medium-chain acyl-[acyl-carrier-protein] hydrolase: olah.
* Tetradecanoyl-[acp] => Tetradecanoic acid. Tetradecanoyl-[acp] + H2O <=> Acyl-carrier protein + Tetradecanoic acid (R08159, EC 3.1.2.14). Catalysed by fatty acid synthase, animal type: fasn.
* Hexadecanoyl-[acp] => Hexadecanoic acid. Hexadecanoyl-[acp] + H2O <=> Acyl-carrier protein + Hexadecanoic acid (R01706, EC 2.3.1.85). Catalysed by fatty acid synthase, animal type: fasn.
* Malonyl-CoA + Acetyl-CoA => Long-chain fatty acid. Acetyl-CoA + n Malonyl-CoA + 2n NADPH + 2n H+ <=> Long-chain fatty acid + n CO2 + 2n NADP+ + (n+1) CoA + n H2O (R05188, EC 2.3.1.85). Catalysed by fatty acid synthase, animal type: fasn.
* Long-chain fatty acid => Long-chain acyl-CoA. ATP + Long-chain fatty acid + CoA <=> AMP + Diphosphate + Long-chain acyl-CoA (R00390, EC 6.2.1.3). Catalysed by long-chain-fatty-acid---CoA ligase: acsl2, acsl4a, acsl6, acsl3a, acsl5, acsl1a, acsl3b; long-chain-fatty-acid---CoA ligase: acsbg2, 107394339.
* Malonate => Malonyl-CoA. ATP + Malonate + CoA <=> AMP + Diphosphate + Malonyl-CoA (R12300, EC 6.2.1.76, 6.2.1.-). Catalysed by malonyl-CoA/methylmalonyl-CoA synthetase: acsf3 (107381230).
* Long-chain acyl-[acyl-carrier protein] => Long-chain fatty acid. Long-chain acyl-[acyl-carrier protein] + H2O <=> Acyl-carrier protein + Long-chain fatty acid (R12329, EC 3.1.2.21). Catalysed by medium-chain acyl-[acyl-carrier-protein] hydrolase: olah.

[Other genes on the map]
* hsd17b8 (107392413): estradiol 17-beta-dehydrogenase 8-like [K13370; EC 1.1.1.62, 1.1.1.239]

[Compounds on the reference map, across all species]
Acetyl-CoA; Malonyl-CoA; Palmitoyl-CoA; Acyl-[acyl-carrier protein]; Acyl-carrier protein; Hexadecanoic acid; Malonate; Long-chain fatty acid; 3-Oxoacyl-[acyl-carrier protein]; trans-2,3-Dehydroacyl-[acyl-carrier protein]; (9Z)-Octadecenoic acid; Oleoyl-[acyl-carrier protein]; Malonyl-[acyl-carrier protein]; (3R)-3-Hydroxyacyl-[acyl-carrier protein]; Octadecanoic acid; Decanoic acid; Dodecanoic acid; Long-chain acyl-CoA; Acetyl-[acyl-carrier protein]; Octadecanoyl-[acyl-carrier protein]; cis-Dec-3-enoyl-[acp]; But-2-enoyl-[acyl-carrier protein]; (3R)-3-Hydroxybutanoyl-[acyl-carrier protein]; (3R)-3-Hydroxydecanoyl-[acyl-carrier protein]; (3R)-3-Hydroxyoctanoyl-[acyl-carrier protein]; (3R)-3-Hydroxypalmitoyl-[acyl-carrier protein]; (3R)-3-Hydroxytetradecanoyl-[acyl-carrier protein]; Dodecanoyl-[acyl-carrier protein]; Acetoacetyl-[acp]; Butyryl-[acp]; 3-Oxohexanoyl-[acp]; (3R)-3-Hydroxyhexanoyl-[acyl-carrier protein]; trans-Hex-2-enoyl-[acp]; Hexanoyl-[acp]; 3-Oxooctanoyl-[acp]; trans-Oct-2-enoyl-[acp]; Octanoyl-[acp]; 3-Oxodecanoyl-[acp]; trans-Dec-2-enoyl-[acp]; Decanoyl-[acp]; 3-Oxododecanoyl-[acp]; (3R)-3-Hydroxydodecanoyl-[acyl-carrier protein]; trans-Dodec-2-enoyl-[acp]; 3-Oxotetradecanoyl-[acp]; trans-Tetradec-2-enoyl-[acp]; Tetradecanoyl-[acp]; 3-Oxohexadecanoyl-[acp]; trans-Hexadec-2-enoyl-[acp]; Hexadecanoyl-[acp]; Octanoic acid; Tetradecanoic acid; (9Z)-Hexadecenoic acid; 3-Oxostearoyl-[acp]; (3R)-3-Hydroxyoctadecanoyl-[acyl-carrier protein]; (2E)-Octadecenoyl-[acp]; Hexadecenoyl-[acyl-carrier protein]; Long-chain acyl-[acyl-carrier protein]; n-7 Unsaturated acyl-[acyl-carrier protein]

[Modules complete in this genome]
* beta-Oxidation, acyl-CoA synthesis (M00086)
* Fatty acid biosynthesis, initiation (M00082)
* Fatty acid biosynthesis, elongation (M00083)

[Related pathways]
* Citrate cycle (TCA cycle); Fatty acid elongation; Fatty acid degradation; beta-Alanine metabolism; Glycerolipid metabolism; Glycerophospholipid metabolism; Pyruvate metabolism; Lipoic acid metabolism
